Organism: Desulforamulus reducens MI-1. Proteins placed by automatic annotation (unreviewed entries).

Sub-pathway: N(2)-acetyl-L-ornithine from L-glutamate
Step 1 of 4: amino-acid N-acetyltransferase (EC 2.3.1.1); glutamate N-acetyltransferase (EC 2.3.1.35). Genes: argJ (Dred_0272, A4J168)
  L-glutamate + acetyl-CoA = N-acetyl-L-glutamate + CoA + H(+) [RHEA:24292]
  N(2)-acetyl-L-ornithine + L-glutamate = N-acetyl-L-glutamate + L-ornithine [RHEA:15349]
Step 4 of 4: acetylornithine transaminase (EC 2.6.1.11). Genes: argD (Dred_0274, A4J170)
  N(2)-acetyl-L-ornithine + 2-oxoglutarate = N-acetyl-L-glutamate 5-semialdehyde + L-glutamate [RHEA:18049]

Sub-pathway: carbamoyl phosphate from bicarbonate
Step 1 of 1: carbamoyl-phosphate synthase (glutamine-hydrolyzing) (EC 6.3.5.5). Genes: carA (Dred_1683, A4J557)
  hydrogencarbonate + L-glutamine + 2 ATP + H2O = carbamoyl phosphate + L-glutamate + 2 ADP + phosphate + 2 H(+) [RHEA:18633]
  L-glutamine + H2O = L-glutamate + NH4(+) [RHEA:15889]
Step 1 of 1: carbamoyl-phosphate synthase (glutamine-hydrolyzing) (EC 6.3.5.5); carbamoyl-phosphate synthase (ammonia) (EC 6.3.4.16). Genes: carB (Dred_0275, A4J171), carB (Dred_1684, A4J558), carB (Dred_2232, A4J6P2)
  hydrogencarbonate + L-glutamine + 2 ATP + H2O = carbamoyl phosphate + L-glutamate + 2 ADP + phosphate + 2 H(+) [RHEA:18633]
  hydrogencarbonate + NH4(+) + 2 ATP = carbamoyl phosphate + 2 ADP + phosphate + 2 H(+) [RHEA:18029]

Pathway: L-arginine biosynthesis (amino-acid biosynthesis) in Desulforamulus reducens MI-1.
